EMBL GEMs Streptomyces cinnamoneus ATCC 12686: Membrane bioenergetics
Organism: Streptomyces cinnamoneus ATCC 12686
4 reactions and 7 genes.
The model file names no subsystems; reactions are grouped by the subsystem or pathway that their identifiers have in BiGG, VMH, KEGG or MetaCyc, so a group may be only a fragment of its pathway.

1. FMN reductase  NADPH dependent
   FMN + H+ + Nicotinamide adenine dinucleotide phosphate - reduced => Nicotinamide adenine dinucleotide phosphate + Flavin mononucleotide reduced  (cytosol)

2. Menaquinol oxidase  71 protons
   2 H+ [cytosol] + 0.5 O2 [cytosol] + Menaquinol 7 [cytosol] => H2O [cytosol] + 2 H+ [extracellular space] + Menaquinone 7 [cytosol]
   Genes: WP_071966083.1 and WP_079274409.1

3. NADH dehydrogenase  Menaquinone 7  no proton
   H+ + Nicotinamide adenine dinucleotide - reduced + Menaquinone 7 => Nicotinamide adenine dinucleotide + Menaquinol 7  (cytosol)
   Genes: WP_071966445.1 or WP_071967598.1 or WP_079274340.1

4. Nitrate reductase
   2 H+ [cytosol] + Nitrate [cytosol] + Menaquinol 7 [cytosol] => H2O [cytosol] + Nitrite [cytosol] + 2 H+ [extracellular space] + Menaquinone 7 [cytosol]
   Genes: WP_071966765.1 and WP_071966766.1

Genes: WP_071966083.1, WP_079274409.1, WP_071966445.1, WP_071967598.1, WP_079274340.1, WP_071966765.1, WP_071966766.1